# Sulfur metabolism - Sporomusa acidovorans
KEGG pathway sacv00920
Organism: Sporomusa acidovorans (Prokaryotes > Bacteria > other Bacillota > Sporomusa)
Derived from the reference map by orthology, which does not show that the pathway is active here.
Only part of this genome's gene assignments is listed here.
Class: Metabolism > Energy metabolism

Sulfur is an essential element for life and the metabolism of organic sulfur compounds plays an important role in the global sulfur cycle. Sulfur occurs in various oxidation states ranging from +6 in sulfate to -2 in sulfide (H2S). Sulfate reduction can occur in both an energy consuming assimilatory pathway and an energy producing dissimilatory pathway. The assimilatory pathway, which is found in a wide range of organisms, produces reduced sulfur compounds for the biosynthesis of S-containing amino acids and does not lead to direct excretion of sulfide. In the dissimilatory pathway, which is restricted to obligatory anaerobic bacterial and archaeal lineages, sulfate (or sulfur) is the terminal electron acceptor of the respiratory chain producing large quantities of inorganic sulfide. Both pathways start from the activation of sulfate by reaction with ATP to form adenylyl sulfate (APS). In the assimilatory pathway APS is converted to 3'-phosphoadenylyl sulfate (PAPS) and then reduced to sulfite, and sulfite is further reduced to sulfide by the assimilatory sulfite reductase. In the dissimilatory pathway APS is directly reduced to sulfite, and sulfite is further reduced to sulfide by the dissimilatory sulfite reductase. The capacity for oxidation of sulfur is quite widespread among bacteria and archaea, comprising phototrophs and chemolithoautotrophs. The SOX (sulfur-oxidation) system is a well-known sulfur oxidation pathway and is found in both photosynthetic and non-photosynthetic sulfur-oxidizing bacteria. Green sulfur bacteria and purple sulfur bacteria carry out anoxygenic photosynthesis with reduced sulfur compounds such as sulfide and elemental sulfur, as well as thiosulfate (in some species with the SOX system), as the electron donor for photoautotrophic growth. In some chemolithoautotrophic sulfur oxidizers (such as Thiobacillus denitrificans), it has been suggested that dissimilatory sulfur reduction enzymes operate in the reverse direction, forming a sulfur oxidation pathway from sulfite to APS and then to sulfate.

Cysteine biosynthesis, serine => cysteine (module M00021, complete in this genome):
(1) L-Serine => O-Acetyl-L-serine. L-Serine + Acetyl-CoA <=> O-Acetyl-L-serine + CoA (R00586, EC 2.3.1.30). Catalysed by serine O-acetyltransferase: cysE (SPACI_004190).
(2) O-Acetyl-L-serine + Hydrogen sulfide => L-Cysteine. O-Acetyl-L-serine + Hydrogen sulfide <=> L-Cysteine + Acetate (R00897, EC 2.5.1.47). Catalysed by cysteine synthase: cysK1 (SPACI_012160).

Further reactions:
- Sulfite <=> Hydrogen sulfide. Hydrogen sulfide + 3 NADP+ + 3 H2O <=> Sulfite + 3 NADPH + 3 H+ (R00858, EC 1.8.1.2). Catalysed by anaerobic sulfite reductase subunit C: asrC (SPACI_052840); anaerobic sulfite reductase subunit A: asrA (SPACI_052860); anaerobic sulfite reductase subunit B: asrB (SPACI_052850).
- 3'-Phosphoadenylyl sulfate => Adenylyl sulfate. 3'-Phosphoadenylyl sulfate + H2O <=> Adenylyl sulfate + Orthophosphate (R00508, EC 3.1.3.7). Catalysed by bifunctional oligoribonuclease and PAP phosphatase NrnA: nrnA (SPACI_026690).
- Sulfite <=> Hydrogen sulfide. Sulfite + 3 NADH + 3 H+ <=> Hydrogen sulfide + 3 NAD+ + 3 H2O (R10146). Catalysed by anaerobic sulfite reductase subunit C: asrC; anaerobic sulfite reductase subunit A: asrA; anaerobic sulfite reductase subunit B: asrB.
- O-Succinyl-L-homoserine + Hydrogen sulfide => Succinate + L-Homocysteine. O-Succinyl-L-homoserine + Hydrogen sulfide <=> L-Homocysteine + Succinate (R01288, EC 2.5.1.48). Catalysed by cystathionine gamma-synthase: mccB (SPACI_012120).
- Thiosulfate <=> Hydrogen sulfide + Sulfite. Thiosulfate + Menaquinol <=> Sulfite + Hydrogen sulfide + Menaquinone (R10149, EC 1.8.5.5). Catalysed by thiosulfate reductase / polysulfide reductase chain A: psrA (SPACI_037480).
- L-Homoserine => O-Succinyl-L-homoserine. Succinyl-CoA + L-Homoserine <=> CoA + O-Succinyl-L-homoserine (R01777, EC 2.3.1.46). Catalysed by homoserine O-succinyltransferase/O-acetyltransferase: metAA (SPACI_036860).

Other genes on the map:
- ssuB_1 (SPACI_005520): sulfonate transport system ATP-binding protein [K15555; EC 7.6.2.14]
- ssuB_2 (SPACI_005710): sulfonate transport system ATP-binding protein [K15555; EC 7.6.2.14]

Modules complete in this genome:
- Cysteine biosynthesis, serine => cysteine (M00021)
